One subsystem of EMBL GEMs Arthrobacter rhombi B Ar 00 02, a genome-scale metabolic model of Arthrobacter rhombi B Ar 00 02: 101 reactions and 55 genes.
The model file names no subsystems; reactions are grouped by the subsystem or pathway that their identifiers have in BiGG, VMH, KEGG or MetaCyc, so a group may be only a fragment of its pathway.

- 1,2-Diacyl-sn-glycerol (didodecanoyl, n-C12:0) [periplasm] => 1,2-Diacyl-sn-glycerol (didodecanoyl, n-C12:0) [cytosol]. 1,2 diacylglycerol transport via flipping (periplasm to cytoplasm, n-C12:0), no gene assigned.
- 1,2-Diacyl-sn-glycerol (ditetradecanoyl, n-C14:0) [periplasm] => 1,2-Diacyl-sn-glycerol (ditetradecanoyl, n-C14:0) [cytosol]. 1,2 diacylglycerol transport via flipping (periplasm to cytoplasm, n-C14:0), no gene assigned.
- 1,2-Diacyl-sn-glycerol (ditetradec-7-enoyl, n-C14:1) [periplasm] => 1,2-Diacyl-sn-glycerol (ditetradec-7-enoyl, n-C14:1) [cytosol]. 1,2 diacylglycerol transport via flipping (periplasm to cytoplasm, n-C14:1), no gene assigned.
- 1,2-Diacyl-sn-glycerol (dioctadecanoyl, n-C18:0) [periplasm] => 1,2-Diacyl-sn-glycerol (dioctadecanoyl, n-C18:0) [cytosol]. 1,2 diacylglycerol transport via flipping (periplasm to cytoplasm, n-C18:0), no gene assigned.
- 2-Acyl-sn-glycero-3-phosphoethanolamine (n-C12:0) [periplasm] => 2-Acyl-sn-glycero-3-phosphoethanolamine (n-C12:0) [cytosol]. 2-Acyl-sn-glycero-3-phosphoethanolamine (n-C12:0) transporter via facilitated diffusion (periplasm), no gene assigned.
- 2-Acyl-sn-glycero-3-phosphoethanolamine (n-C14:0) [periplasm] => 2-Acyl-sn-glycero-3-phosphoethanolamine (n-C14:0) [cytosol]. 2-Acyl-sn-glycero-3-phosphoethanolamine (n-C14:0) transporter via facilitated diffusion (periplasm), no gene assigned.
- 2-Acyl-sn-glycero-3-phosphoethanolamine (n-C14:1) [periplasm] => 2-Acyl-sn-glycero-3-phosphoethanolamine (n-C14:1) [cytosol]. 2-Acyl-sn-glycero-3-phosphoethanolamine (n-C14:1) transporter via facilitated diffusion (periplasm), no gene assigned.
- 2-Acyl-sn-glycero-3-phosphoethanolamine (n-C16:0) [periplasm] => 2-Acyl-sn-glycero-3-phosphoethanolamine (n-C16:0) [cytosol]. 2-Acyl-sn-glycero-3-phosphoethanolamine (n-C16:0) transporter via facilitated diffusion (periplasm), no gene assigned.
- 2-Acyl-sn-glycero-3-phosphoethanolamine (n-C16:1) [periplasm] => 2-Acyl-sn-glycero-3-phosphoethanolamine (n-C16:1) [cytosol]. 2-Acyl-sn-glycero-3-phosphoethanolamine (n-C16:1) transporter via facilitated diffusion (periplasm), no gene assigned.
- 2-Acyl-sn-glycero-3-phosphoethanolamine (n-C18:0) [periplasm] => 2-Acyl-sn-glycero-3-phosphoethanolamine (n-C18:0) [cytosol]. 2-Acyl-sn-glycero-3-phosphoethanolamine (n-C18:0) transporter via facilitated diffusion (periplasm), no gene assigned.
- 2-Acyl-sn-glycero-3-phosphoethanolamine (n-C18:1) [periplasm] => 2-Acyl-sn-glycero-3-phosphoethanolamine (n-C18:1) [cytosol]. 2-Acyl-sn-glycero-3-phosphoethanolamine (n-C18:1) transporter via facilitated diffusion (periplasm), no gene assigned.
- 2-Acyl-sn-glycero-3-phosphoglycerol (n-C12:0) [periplasm] => 2-Acyl-sn-glycero-3-phosphoglycerol (n-C12:0) [cytosol]. 2-Acyl-sn-glycero-3-phosphoglycerol (n-C12:0) transporter via facilitated diffusion (periplasm), no gene assigned.
- 2-Acyl-sn-glycero-3-phosphoglycerol (n-C14:0) [periplasm] => 2-Acyl-sn-glycero-3-phosphoglycerol (n-C14:0) [cytosol]. 2-Acyl-sn-glycero-3-phosphoglycerol (n-C14:0) transporter via facilitated diffusion (periplasm), no gene assigned.
- 2-Acyl-sn-glycero-3-phosphoglycerol (n-C14:1) [periplasm] => 2-Acyl-sn-glycero-3-phosphoglycerol (n-C14:1) [cytosol]. 2-Acyl-sn-glycero-3-phosphoglycerol (n-C14:1) transporter via facilitated diffusion (periplasm), no gene assigned.
- 2-Acyl-sn-glycero-3-phosphoglycerol (n-C16:0) [periplasm] => 2-Acyl-sn-glycero-3-phosphoglycerol (n-C16:0) [cytosol]. 2-Acyl-sn-glycero-3-phosphoglycerol (n-C16:0) transporter via facilitated diffusion (periplasm), no gene assigned.
- 2-Acyl-sn-glycero-3-phosphoglycerol (n-C16:1) [periplasm] => 2-Acyl-sn-glycero-3-phosphoglycerol (n-C16:1) [cytosol]. 2-Acyl-sn-glycero-3-phosphoglycerol (n-C16:1) transporter via facilitated diffusion (periplasm), no gene assigned.
- 2-Acyl-sn-glycero-3-phosphoglycerol (n-C18:0) [periplasm] => 2-Acyl-sn-glycero-3-phosphoglycerol (n-C18:0) [cytosol]. 2-Acyl-sn-glycero-3-phosphoglycerol (n-C18:0) transporter via facilitated diffusion (periplasm), no gene assigned.
- 2-Acyl-sn-glycero-3-phosphoglycerol (n-C18:1) [periplasm] => 2-Acyl-sn-glycero-3-phosphoglycerol (n-C18:1) [cytosol]. 2-Acyl-sn-glycero-3-phosphoglycerol (n-C18:1) transporter via facilitated diffusion (periplasm), no gene assigned.
- H+ [periplasm] + 4-Hydroxyphenylacetate [periplasm] => H+ [cytosol] + 4-Hydroxyphenylacetate [cytosol]. 4 hydroxyphenylacetate transport in via proton symport periplasm, encoded by WP_086994182.1 or WP_087001166.1.
- Acetoacetate [periplasm] + H+ [periplasm] <=> Acetoacetate [cytosol] + H+ [cytosol]. Acetoacetate transport via proton symport  (periplasm), encoded by WP_086995420.1.
- Adenine [periplasm] + H+ [periplasm] <=> Adenine [cytosol] + H+ [cytosol]. Adenine transport via proton symport (reversible) (periplasm), encoded by WP_086998975.1.
- ATP [cytosol] + H2O [cytosol] + D-Alanyl-D-alanine [periplasm] => ADP [cytosol] + D-Alanyl-D-alanine [cytosol] + H+ [cytosol] + Phosphate [cytosol]. D-alanyl-D-alanine (DalaDala) transport via ABC system (periplasm), encoded by (WP_086994812.1 and WP_086994888.1 and WP_086995435.1 and WP_086999187.1 and WP_086999408.1) or (WP_086994812.1 and WP_086994888.1 and WP_086998532.1 and WP_086999187.1 and WP_086999408.1).
- L-Arabinose [cytosol] + H+ [periplasm] => H+ [cytosol] + L-Arabinose [periplasm]. L-arabinose transport via proton antiport (periplasm), encoded by WP_086994187.1.
- Arsenite [cytosol] + Sodium [periplasm] => Sodium [cytosol] + Arsenite [periplasm]. Arsenite transporter via sodium antiport (periplasm), encoded by WP_086995640.1.
- Butyrate (n-C4:0) [periplasm] + H+ [periplasm] <=> Butyrate (n-C4:0) [cytosol] + H+ [cytosol]. Butyrate transport via proton symport, reversible (periplasm), encoded by WP_086995420.1.
- Catechol [periplasm] <=> Catechol [cytosol]. Catechol transport via diffusion   periplasm, no gene assigned.
- ATP [cytosol] + H2O [cytosol] + Cys-Gly [periplasm] => ADP [cytosol] + Cys-Gly [cytosol] + H+ [cytosol] + Phosphate [cytosol]. L-Cysteinylglycine (Cys-Gly) transport via ABC system (periplasm), encoded by (WP_086994812.1 and WP_086994888.1 and WP_086995435.1 and WP_086999187.1 and WP_086999408.1) or (WP_086994812.1 and WP_086994888.1 and WP_086998532.1 and WP_086999187.1 and WP_086999408.1).
- ATP [cytosol] + H2O [cytosol] + Choline [periplasm] => ADP [cytosol] + Choline [cytosol] + H+ [cytosol] + Phosphate [cytosol]. Choline transport via ABC system (periplasm), encoded by WP_086996053.1 and WP_086996056.1 and WP_086996062.1.
- Choline [periplasm] + H+ [periplasm] => Choline [cytosol] + H+ [cytosol]. Choline transport via proton symport (periplasm), encoded by WP_086996709.1.
- Citrate [periplasm] + H+ [periplasm] => Citrate [cytosol] + H+ [cytosol]. CITt kt, encoded by WP_086996066.1.
- ATP [cytosol] + H2O [cytosol] + L-Carnitine [periplasm] => ADP [cytosol] + L-Carnitine [cytosol] + H+ [cytosol] + Phosphate [cytosol]. L-carnitine transport via ABC system (periplasm), encoded by WP_086996053.1 and WP_086996056.1 and WP_086996062.1.
- L-Carnitine [periplasm] + H+ [periplasm] <=> L-Carnitine [cytosol] + H+ [cytosol]. L-carnitine outward transport (H+ antiport), encoded by WP_086999382.1.
- D-Carnitine [periplasm] + H+ [periplasm] <=> D-Carnitine [cytosol] + H+ [cytosol]. D-carnitine outward transport (H+ antiport), encoded by WP_086999382.1.
- ATP [cytosol] + H2O [cytosol] + Crotonobetaine [periplasm] => ADP [cytosol] + Crotonobetaine [cytosol] + H+ [cytosol] + Phosphate [cytosol]. Crotonobetaine transport via ABC system (periplasm), no gene assigned.
- Crotonobetaine [periplasm] + H+ [periplasm] <=> Crotonobetaine [cytosol] + H+ [cytosol]. Cronobetaine outward transport (H+ antiport), encoded by WP_086999382.1.
- L-Cysteine [cytosol] => L-Cysteine [periplasm]. L-cysteine export via facilitated transport, encoded by WP_086996766.1.
- H+ [periplasm] + D Arabinose [cytosol] => H+ [cytosol] + D Arabinose [periplasm]. D-arabinose transport via proton antiport (periplasm), encoded by WP_086994184.1.
- GTP [cytosol] + H2O [cytosol] + Fe3+ [periplasm] => Fe3+ [cytosol] + GDP [cytosol] + H+ [cytosol] + Phosphate [cytosol]. Iron (III) transport via ABC system (GTP) (periplasm), encoded by WP_086999532.1.
- ATP [cytosol] + H2O [cytosol] + Sn-Glycero-3-phosphoethanolamine [periplasm] => ADP [cytosol] + Sn-Glycero-3-phosphoethanolamine [cytosol] + H+ [cytosol] + Phosphate [cytosol]. Sn-glycerol-3-phosphoethanolamine transport via ABC system (periplasm), no gene assigned.
- D-Galactose [periplasm] + H+ [periplasm] => D-Galactose [cytosol] + H+ [cytosol]. D-galactose transport in via proton symport (periplasm), encoded by WP_086994256.1.
- D-Gluconate [periplasm] + H+ [periplasm] <=> D-Gluconate [cytosol] + H+ [cytosol]. D-gluconate transport via proton symport, reversible (periplasm), encoded by WP_086994050.1.
- D-Glucose [periplasm] + H+ [periplasm] => D-Glucose [cytosol] + H+ [cytosol]. D-glucose transport in via proton symport (periplasm), encoded by WP_086993730.1 or WP_086994256.1.
- L-Glutamate [periplasm] + H+ [periplasm] <=> L-Glutamate [cytosol] + H+ [cytosol]. L-glutamate transport via proton symport, reversible (periplasm), no gene assigned.
- L-Glutamate [periplasm] + Sodium [periplasm] => L-Glutamate [cytosol] + Sodium [cytosol]. Na+/glutamate symport (periplasm), encoded by WP_086999310.1.
- ATP [cytosol] + H2O [cytosol] + Glycine betaine [periplasm] => ADP [cytosol] + Glycine betaine [cytosol] + H+ [cytosol] + Phosphate [cytosol]. Glycine betaine transport via ABC system (periplasm), encoded by WP_086996053.1 and WP_086996056.1 and WP_086996062.1.
- Glycine betaine [periplasm] + H+ [periplasm] => Glycine betaine [cytosol] + H+ [cytosol]. Glycine betaine transport via proton symport (periplasm), encoded by WP_086999382.1.
- Glycerol [cytosol] <=> Glycerol [periplasm]. Glycerol transport via channel (periplasm), encoded by WP_086996272.1 (can also be spontaneous).
- H2O [periplasm] <=> H2O [cytosol]. H2O transport via diffusion (periplasm), spontaneous (no gene).
- H+ [periplasm] + Hexanoate (n-C6:0) [periplasm] <=> H+ [cytosol] + Hexanoate (n-C6:0) [cytosol]. Hexanoate transport via proton symport, reversible (periplasm), encoded by WP_086995420.1.
- ATP [cytosol] + H2O [cytosol] + L-Histidine [periplasm] => ADP [cytosol] + H+ [cytosol] + L-Histidine [cytosol] + Phosphate [cytosol]. L-histidine transport via ABC system (periplasm) (EC 3.6.3.21), encoded by WP_086998049.1 and WP_086999216.1.
- H+ [periplasm] + L-Histidine [periplasm] <=> H+ [cytosol] + L-Histidine [cytosol]. L-histidine reversible transport via proton symport (periplasm), no gene assigned.
- H+ [periplasm] + Isocitrate [periplasm] <=> H+ [cytosol] + Isocitrate [cytosol]. ICITt kt, encoded by WP_086996066.1.
- Lactose [cytosol] + H+ [periplasm] => H+ [cytosol] + Lactose [periplasm]. Lactose transport via proton aniport (periplasm), encoded by WP_086994187.1.
- H+ [periplasm] + Mn2+ [periplasm] => H+ [cytosol] + Mn2+ [cytosol]. Manganese (Mn+2) transport in via proton symport (periplasm), encoded by WP_086995159.1 or (WP_086997033.1 and WP_086997036.1 and WP_086997038.1).
- ATP [cytosol] + H2O [cytosol] + 1,2-didodecanoyl-sn-glycerol 3-phosphate [cytosol] => ADP [cytosol] + H+ [cytosol] + Phosphate [cytosol] + 1,2-didodecanoyl-sn-glycerol 3-phosphate [periplasm]. Phosphatidate transport via ABC system (n-C12:0, periplasm), encoded by WP_086995173.1 or WP_087000866.1.
- ATP [cytosol] + H2O [cytosol] + 1,2-ditetradecanoyl-sn-glycerol 3-phosphate [cytosol] => ADP [cytosol] + H+ [cytosol] + Phosphate [cytosol] + 1,2-ditetradecanoyl-sn-glycerol 3-phosphate [periplasm]. Phosphatidate transport via ABC system (n-C14:0, periplasm), encoded by WP_086995173.1 or WP_087000866.1.
- ATP [cytosol] + H2O [cytosol] + 1,2-ditetradec-7-enoyl-sn-glycerol 3-phosphate [cytosol] => ADP [cytosol] + H+ [cytosol] + Phosphate [cytosol] + 1,2-ditetradec-7-enoyl-sn-glycerol 3-phosphate [periplasm]. Phosphatidate transport via ABC system (n-C14:1, periplasm), encoded by WP_086995173.1 or WP_087000866.1.
- ATP [cytosol] + H2O [cytosol] + 1,2-dioctadecanoyl-sn-glycerol 3-phosphate [cytosol] => ADP [cytosol] + H+ [cytosol] + Phosphate [cytosol] + 1,2-dioctadecanoyl-sn-glycerol 3-phosphate [periplasm]. Phosphatidate transport via ABC system (n-C18:0, periplasm), encoded by WP_086995173.1 or WP_087000866.1.
- Sodium [periplasm] + Phenylacetic acid [periplasm] <=> Sodium [cytosol] + Phenylacetic acid [cytosol]. Phenylacetic acid transport via sodium symport MSF, encoded by WP_086994688.1.
- ATP [cytosol] + H2O [cytosol] + Phosphatidylethanolamine (didodecanoyl, n-C12:0) [cytosol] => ADP [cytosol] + H+ [cytosol] + Phosphate [cytosol] + Phosphatidylethanolamine (didodecanoyl, n-C12:0) [periplasm]. Phosphatidylethanolamine transport via ABC system (n-C12:0, periplasm), encoded by WP_086995173.1 or WP_087000864.1 or WP_087000866.1.
- ATP [cytosol] + H2O [cytosol] + Phosphatidylethanolamine (ditetradecanoyl, n-C14:0) [cytosol] => ADP [cytosol] + H+ [cytosol] + Phosphate [cytosol] + Phosphatidylethanolamine (ditetradecanoyl, n-C14:0) [periplasm]. Phosphatidylethanolamine transport via ABC system (n-C14:0, periplasm), encoded by WP_086995173.1 or WP_087000866.1.
- ATP [cytosol] + H2O [cytosol] + Phosphatidylethanolamine (ditetradec-7-enoyl, n-C14:1) [cytosol] => ADP [cytosol] + H+ [cytosol] + Phosphate [cytosol] + Phosphatidylethanolamine (ditetradec-7-enoyl, n-C14:1) [periplasm]. Phosphatidylethanolamine transport via ABC system (n-C14:1, periplasm), encoded by WP_086995173.1 or WP_087000866.1.
- ATP [cytosol] + H2O [cytosol] + Phosphatidylethanolamine (dihexadecanoyl, n-C16:0) [cytosol] => ADP [cytosol] + H+ [cytosol] + Phosphate [cytosol] + Phosphatidylethanolamine (dihexadecanoyl, n-C16:0) [periplasm]. Phosphatidylethanolamine transport via ABC system (n-C16:0, periplasm), encoded by WP_086995173.1 or WP_087000864.1 or WP_087000866.1.
- ATP [cytosol] + H2O [cytosol] + Phosphatidylethanolamine (dihexadec-9enoyl, n-C16:1) [cytosol] => ADP [cytosol] + H+ [cytosol] + Phosphate [cytosol] + Phosphatidylethanolamine (dihexadec-9enoyl, n-C16:1) [periplasm]. Phosphatidylethanolamine transport via ABC system (n-C16:1, periplasm), encoded by WP_086995173.1 or WP_087000864.1 or WP_087000866.1.
- ATP [cytosol] + H2O [cytosol] + Phosphatidylethanolamine (dioctadecanoyl, n-C18:0) [cytosol] => ADP [cytosol] + H+ [cytosol] + Phosphate [cytosol] + Phosphatidylethanolamine (dioctadecanoyl, n-C18:0) [periplasm]. Phosphatidylethanolamine transport via ABC system (n-C18:0, periplasm), encoded by WP_086995173.1 or WP_087000864.1 or WP_087000866.1.
- ATP [cytosol] + H2O [cytosol] + Phosphatidylethanolamine (dioctadec-11-enoyl, n-C18:1) [cytosol] => ADP [cytosol] + H+ [cytosol] + Phosphate [cytosol] + Phosphatidylethanolamine (dioctadec-11-enoyl, n-C18:1) [periplasm]. Phosphatidylethanolamine transport via ABC system (n-C18:1, periplasm), encoded by WP_086995173.1 or WP_087000864.1 or WP_087000866.1.
- ATP [cytosol] + H2O [cytosol] + Phosphatidylglycerol (didodecanoyl, n-C12:0) [cytosol] => ADP [cytosol] + H+ [cytosol] + Phosphate [cytosol] + Phosphatidylglycerol (didodecanoyl, n-C12:0) [periplasm]. Phosphatidylglycerol transport via ABC system (n-C12:0, periplasm), encoded by WP_086995173.1 or WP_087000866.1.
- ATP [cytosol] + H2O [cytosol] + Phosphatidylglycerol (ditetradecanoyl, n-C14:0) [cytosol] => ADP [cytosol] + H+ [cytosol] + Phosphate [cytosol] + Phosphatidylglycerol (ditetradecanoyl, n-C14:0) [periplasm]. Phosphatidylglycerol transport via ABC system (n-C14:0, periplasm), encoded by WP_086995173.1 or WP_087000866.1.
- ATP [cytosol] + H2O [cytosol] + Phosphatidylglycerol (ditetradec-7-enoyl, n-C14:1) [cytosol] => ADP [cytosol] + H+ [cytosol] + Phosphate [cytosol] + Phosphatidylglycerol (ditetradec-7-enoyl, n-C14:1) [periplasm]. Phosphatidylglycerol transport via ABC system (n-C14:1, periplasm), encoded by WP_086995173.1 or WP_087000866.1.
- ATP [cytosol] + H2O [cytosol] + Phosphatidylglycerol (dihexadecanoyl, n-C16:0) [cytosol] => ADP [cytosol] + H+ [cytosol] + Phosphate [cytosol] + Phosphatidylglycerol (dihexadecanoyl, n-C16:0) [periplasm]. Phosphatidylglycerol transport via ABC system (n-C16:0, periplasm), encoded by WP_086995173.1 or WP_087000866.1.
- ATP [cytosol] + H2O [cytosol] + Phosphatidylglycerol (dihexadec-9-enoyl, n-C16:1) [cytosol] => ADP [cytosol] + H+ [cytosol] + Phosphate [cytosol] + Phosphatidylglycerol (dihexadec-9-enoyl, n-C16:1) [periplasm]. Phosphatidylglycerol transport via ABC system (n-C16:1, periplasm), encoded by WP_086995173.1 or WP_087000866.1.
- ATP [cytosol] + H2O [cytosol] + Phosphatidylglycerol (dioctadecanoyl, n-C18:0) [cytosol] => ADP [cytosol] + H+ [cytosol] + Phosphate [cytosol] + Phosphatidylglycerol (dioctadecanoyl, n-C18:0) [periplasm]. Phosphatidylglycerol transport via ABC system (n-C18:0, periplasm), encoded by WP_086995173.1 or WP_087000866.1.
- ATP [cytosol] + H2O [cytosol] + Phosphatidylglycerol (dioctadec-11-enoyl, n-C18:1) [cytosol] => ADP [cytosol] + H+ [cytosol] + Phosphate [cytosol] + Phosphatidylglycerol (dioctadec-11-enoyl, n-C18:1) [periplasm]. Phosphatidylglycerol transport via ABC system (n-C18:1, periplasm), encoded by WP_086995173.1 or WP_087000866.1.
- ATP [cytosol] + H2O [cytosol] + Phosphatidylglycerophosphate (dihexadecanoyl, n-C16:0) [cytosol] => ADP [cytosol] + H+ [cytosol] + Phosphate [cytosol] + Phosphatidylglycerophosphate (dihexadecanoyl, n-C16:0) [periplasm]. Phosphatidylglycerophosphate transport via ABC system (n-C16:0, periplasm), encoded by WP_086995173.1 or WP_087000864.1 or WP_087000866.1.
- ATP [cytosol] + H2O [cytosol] + Protoheme [cytosol] => ADP [cytosol] + H+ [cytosol] + Phosphate [cytosol] + Protoheme [periplasm]. Protoheme transport via ABC system (periplasm) (EC 3.6.3.41), no gene assigned.
- ATP [cytosol] + H2O [cytosol] + L-Proline [periplasm] => ADP [cytosol] + H+ [cytosol] + Phosphate [cytosol] + L-Proline [cytosol]. L-proline transport via ABC system (periplasm), encoded by WP_086996053.1 and WP_086996056.1 and WP_086996062.1.
- H+ [periplasm] + L-Proline [periplasm] <=> H+ [cytosol] + L-Proline [cytosol]. L-proline reversible transport via proton symport (periplasm), encoded by WP_086997555.1 or WP_086999382.1.
- ATP [cytosol] + H2O [cytosol] + L-Prolinylglycine [periplasm] => ADP [cytosol] + H+ [cytosol] + Phosphate [cytosol] + L-Prolinylglycine [cytosol]. L-Prolinylglycine (Pro-Gly) transport via ABC system (periplasm), encoded by (WP_086994812.1 and WP_086994888.1 and WP_086995435.1 and WP_086999187.1 and WP_086999408.1) or (WP_086994812.1 and WP_086994888.1 and WP_086998532.1 and WP_086999187.1 and WP_086999408.1).
- Sodium [periplasm] + L-Proline [periplasm] => Sodium [cytosol] + L-Proline [cytosol]. Na+/Proline-L symporter (periplasm), encoded by WP_086995788.1.
- H+ [periplasm] + Putrescine [periplasm] => H+ [cytosol] + Putrescine [cytosol]. Putrescine transport in via proton symport, encoded by WP_086999301.1.
- ATP [cytosol] + H2O [cytosol] + Salmochelin-S4 [cytosol] => ADP [cytosol] + H+ [cytosol] + Phosphate [cytosol] + Salmochelin-S4 [periplasm]. Salmochelin S4 transport via ABC system periplasm, encoded by WP_086997778.1.
- H+ [periplasm] + L-Serine [periplasm] <=> H+ [cytosol] + L-Serine [cytosol]. L-serine reversible transport via proton symport (periplasm), encoded by WP_087000270.1.
- H+ [periplasm] + Shikimate [periplasm] => H+ [cytosol] + Shikimate [cytosol]. Shikimate transport in via proton symport (periplasm), encoded by WP_086999351.1.
- D-tartrate [periplasm] <=> D-tartrate [cytosol]. D Tartrate facilitated transport periplasm, no gene assigned.
- ATP [cytosol] + H2O [cytosol] + Taurine [periplasm] => ADP [cytosol] + H+ [cytosol] + Phosphate [cytosol] + Taurine [cytosol]. Taurine transport via ABC system (periplasm) (EC 3.6.3.36), encoded by WP_086994319.1 and WP_086994324.1 and WP_086998244.1.
- L-Threonine [cytosol] + H+ [periplasm] => H+ [cytosol] + L-Threonine [periplasm]. L-threonine efflux transport via proton antiport (periplasm), encoded by WP_086997232.1.
- H+ [periplasm] + Uracil [periplasm] => H+ [cytosol] + Uracil [cytosol]. Uracil transport in via proton symport (periplasm), encoded by WP_086994020.1.
- Urea [periplasm] <=> Urea [cytosol]. Urea transport via facilitate diffusion (periplasm), encoded by WP_086996272.1.
- ATP [cytosol] + H2O [cytosol] + L-Arginine [periplasm] => ADP [cytosol] + L-Arginine [cytosol] + H+ [cytosol] + Phosphate [cytosol]. L-arginine transport via ABC system (periplasm) (EC 3.6.3.21), encoded by WP_086998049.1 and WP_086999216.1.
- L-Arginine [cytosol] + H+ [periplasm] => H+ [cytosol] + L-Arginine [periplasm]. L-arginine transport out via proton antiport (cytoplasm to periplasm), encoded by WP_086994163.1.
- H+ [periplasm] + Arsenate [periplasm] <=> Arsenate [cytosol] + H+ [cytosol]. Arsenate reversible transport via symport (periplasm), encoded by WP_086997598.1.
- Arsenate [cytosol] + Sodium [periplasm] => Sodium [cytosol] + Arsenate [periplasm]. Arsenate transporter via sodium antiport (periplasm), encoded by WP_086995640.1.
- GTP [cytosol] + H2O [cytosol] + Fe2+ [periplasm] => Fe2+ [cytosol] + GDP [cytosol] + H+ [cytosol] + Phosphate [cytosol]. Iron (II) transport via ABC system (GTP) (periplasm), encoded by WP_086999532.1.
- Fe2+ [cytosol] + H+ [periplasm] + Potassium [periplasm] => H+ [cytosol] + Potassium [cytosol] + Fe2+ [periplasm]. Iron(II) transport out via antiport (periplasm), no gene assigned.
- ATP [cytosol] + Reduced glutathione [cytosol] + H2O [cytosol] => ADP [cytosol] + H+ [cytosol] + Phosphate [cytosol] + Reduced glutathione [periplasm]. Glutathione export via ABC system (cytoplasm to periplasm), no gene assigned.
- ATP [cytosol] + H2O [cytosol] + Reduced glutathione [periplasm] => ADP [cytosol] + Reduced glutathione [cytosol] + H+ [cytosol] + Phosphate [cytosol]. Reduced glutathione via ABC system (periplasm), encoded by (WP_086994815.1 and WP_086994818.1 and WP_086999410.1 and WP_086999585.1) or (WP_086994818.1 and WP_086996009.1 and WP_086999408.1 and WP_086999410.1) or (WP_086994818.1 and WP_086999408.1 and WP_086999410.1 and WP_086999585.1).
- ATP [cytosol] + H2O [cytosol] + L-Lysine [periplasm] => ADP [cytosol] + H+ [cytosol] + L-Lysine [cytosol] + Phosphate [cytosol]. L-lysine transport via ABC system (periplasm) (EC 3.6.3.21), encoded by WP_086998049.1 and WP_086999216.1.
- L-Lysine [cytosol] + H+ [periplasm] => H+ [cytosol] + L-Lysine [periplasm]. L-lysine transport out via proton antiport (cytoplasm to periplasm), encoded by WP_086994163.1.
- H+ [periplasm] + L-Lysine [periplasm] => H+ [cytosol] + L-Lysine [cytosol]. L-lysine transport in via proton symport (periplasm), encoded by WP_087000017.1.
- H+ [periplasm] + Melibiose [periplasm] => H+ [cytosol] + Melibiose [cytosol]. Melibiose transport in via symport (periplasm), no gene assigned.
- Melibiose [cytosol] + H+ [periplasm] => H+ [cytosol] + Melibiose [periplasm]. Melibiose transport in via antiport (periplasm), encoded by WP_086994187.1.

Genes: WP_086994182.1, WP_087001166.1, WP_086995420.1, WP_086998975.1, WP_086994812.1, WP_086994888.1, WP_086995435.1, WP_086999187.1, WP_086999408.1, WP_086998532.1, WP_086994187.1, WP_086998049.1, WP_086999216.1, WP_086994163.1, WP_086995640.1, WP_086997598.1, WP_086996053.1, WP_086996056.1, WP_086996062.1, WP_086996709.1, WP_086996066.1, WP_086999382.1, WP_086996766.1, WP_086994184.1, WP_086999532.1, WP_086994256.1, WP_086994050.1, WP_086993730.1, WP_086999310.1, WP_086996272.1, WP_086994815.1, WP_086994818.1, WP_086999410.1, WP_086999585.1, WP_086996009.1, WP_087000017.1, WP_086995159.1, WP_086997033.1, WP_086997036.1, WP_086997038.1, WP_086995173.1, WP_087000866.1, WP_086994688.1, WP_087000864.1, WP_086997555.1, WP_086995788.1, WP_086999301.1, WP_086997778.1, WP_087000270.1, WP_086999351.1, WP_086994319.1, WP_086994324.1, WP_086998244.1, WP_086997232.1, WP_086994020.1

Subsystem: Transport, Inner Membrane